A KEGG organism pathway
Organism: Xanthomonas axonopodis Xac29-1 (Prokaryotes > Bacteria > other Gammaproteobacteria > Xanthomonas)
Genes are placed on KEGG's reference pathway by orthology. The organism may not use every step.
Only part of this genome's gene assignments is listed here.

[Reactions]
L-Tyrosine => L-Tyrosyl-tRNA(Tyr). ATP + L-Tyrosine + tRNA(Tyr) <=> AMP + Diphosphate + L-Tyrosyl-tRNA(Tyr) (R02918, EC 6.1.1.1). Catalysed by tyrosyl-tRNA synthetase: XAC29_19770.
L-Alanine => L-Alanyl-tRNA. ATP + L-Alanine + tRNA(Ala) <=> AMP + Diphosphate + L-Alanyl-tRNA (R03038, EC 6.1.1.7). Catalysed by alanyl-tRNA synthetase: alaS (XAC29_08775).
L-Arginine => L-Arginyl-tRNA(Arg). ATP + L-Arginine + tRNA(Arg) <=> AMP + Diphosphate + L-Arginyl-tRNA(Arg) (R03646, EC 6.1.1.19). Catalysed by arginyl-tRNA synthetase: argS (XAC29_19865).
L-Asparagine => L-Asparaginyl-tRNA(Asn). ATP + L-Asparagine + tRNA(Asn) <=> AMP + Diphosphate + L-Asparaginyl-tRNA(Asn) (R03648, EC 6.1.1.22). Catalysed by asparaginyl-tRNA synthetase: asnC (XAC29_08170).
L-Asparaginyl-tRNA(Asn) => L-Aspartyl-tRNA(Asn). L-Asparaginyl-tRNA(Asn) + L-Glutamate + Orthophosphate + ADP <=> L-Aspartyl-tRNA(Asn) + L-Glutamine + ATP + H2O (R04212, EC 6.3.5.6). Catalysed by aspartyl-tRNA(Asn)/glutamyl-tRNA(Gln) amidotransferase subunit A: XAC29_01570.
L-Cysteine => L-Cysteinyl-tRNA(Cys). ATP + L-Cysteine + tRNA(Cys) <=> AMP + Diphosphate + L-Cysteinyl-tRNA(Cys) (R03650, EC 6.1.1.16). Catalysed by cysteinyl-tRNA synthetase: cysS (XAC29_11930).
L-Glutamine => Glutaminyl-tRNA. ATP + L-Glutamine + tRNA(Gln) <=> AMP + Diphosphate + Glutaminyl-tRNA (R03652, EC 6.1.1.18). Catalysed by glutaminyl-tRNA synthetase: XAC29_04550.
Glutaminyl-tRNA => L-Glutamyl-tRNA(Gln). Glutaminyl-tRNA + L-Glutamate + Orthophosphate + ADP <=> L-Glutamyl-tRNA(Gln) + L-Glutamine + ATP + H2O (R03905, EC 6.3.5.7). Catalysed by aspartyl-tRNA(Asn)/glutamyl-tRNA(Gln) amidotransferase subunit A: XAC29_01570.
Glycine => Glycyl-tRNA(Gly). ATP + Glycine + tRNA(Gly) <=> AMP + Diphosphate + Glycyl-tRNA(Gly) (R03654, EC 6.1.1.14). Catalysed by glycyl-tRNA synthetase alpha chain: glyQ (XAC29_21235); glycyl-tRNA synthetase beta chain: glyS (XAC29_21230).
L-Histidine => L-Histidyl-tRNA(His). ATP + L-Histidine + tRNA(His) <=> AMP + Diphosphate + L-Histidyl-tRNA(His) (R03655, EC 6.1.1.21). Catalysed by histidyl-tRNA synthetase: hisS (XAC29_09190).
L-Isoleucine => L-Isoleucyl-tRNA(Ile). ATP + L-Isoleucine + tRNA(Ile) <=> AMP + Diphosphate + L-Isoleucyl-tRNA(Ile) (R03656, EC 6.1.1.5). Catalysed by isoleucyl-tRNA synthetase: ileS (XAC29_06305).
L-Leucine => L-Leucyl-tRNA. ATP + L-Leucine + tRNA(Leu) <=> AMP + Diphosphate + L-Leucyl-tRNA (R03657, EC 6.1.1.4). Catalysed by leucyl-tRNA synthetase: leuS (XAC29_14185).
L-Lysine => L-Lysyl-tRNA. ATP + L-Lysine + tRNA(Lys) <=> AMP + Diphosphate + L-Lysyl-tRNA (R03658, EC 6.1.1.6). Catalysed by lysyl-tRNA synthetase, class II: lysS (XAC29_09470).
L-Methionine => L-Methionyl-tRNA. ATP + L-Methionine + tRNA(Met) <=> AMP + Diphosphate + L-Methionyl-tRNA (R03659, EC 6.1.1.10). Catalysed by methionyl-tRNA synthetase: metG (XAC29_06995).
L-Methionyl-tRNA + 10-Formyltetrahydrofolate <=> Tetrahydrofolate + N-Formylmethionyl-tRNA (R03940, EC 2.1.2.9). Catalysed by methionyl-tRNA formyltransferase: fmt (XAC29_19310).
L-Phenylalanine => L-Phenylalanyl-tRNA(Phe). ATP + L-Phenylalanine + tRNA(Phe) <=> AMP + Diphosphate + L-Phenylalanyl-tRNA(Phe) (R03660, EC 6.1.1.20). Catalysed by phenylalanyl-tRNA synthetase alpha chain: pheS (XAC29_13185); phenylalanyl-tRNA synthetase beta chain: pheT (XAC29_13180).
L-Proline => L-Prolyl-tRNA(Pro). ATP + L-Proline + tRNA(Pro) <=> AMP + Diphosphate + L-Prolyl-tRNA(Pro) (R03661, EC 6.1.1.15). Catalysed by prolyl-tRNA synthetase: XAC29_18160.
L-Serine => L-Seryl-tRNA(Ser). ATP + L-Serine + tRNA(Ser) <=> AMP + Diphosphate + L-Seryl-tRNA(Ser) (R03662, EC 6.1.1.11). Catalysed by seryl-tRNA synthetase: XAC29_08325.
L-Threonine => L-Threonyl-tRNA(Thr). ATP + L-Threonine + tRNA(Thr) <=> AMP + Diphosphate + L-Threonyl-tRNA(Thr) (R03663, EC 6.1.1.3). Catalysed by threonyl-tRNA synthetase: thrS (XAC29_13205).
L-Tryptophan => L-Tryptophanyl-tRNA(Trp). ATP + L-Tryptophan + tRNA(Trp) <=> AMP + Diphosphate + L-Tryptophanyl-tRNA(Trp) (R03664, EC 6.1.1.2). Catalysed by tryptophanyl-tRNA synthetase: XAC29_20185.
L-Valine => L-Valyl-tRNA(Val). ATP + L-Valine + tRNA(Val) <=> AMP + Diphosphate + L-Valyl-tRNA(Val) (R03665, EC 6.1.1.9). Catalysed by valyl-tRNA synthetase: valS (XAC29_18120).
L-Aspartate => L-Aspartyl-tRNA(Asp). tRNA(Asp) + L-Aspartate + ATP <=> L-Aspartyl-tRNA(Asp) + Diphosphate + AMP (R05577, EC 6.1.1.12). Catalysed by aspartyl-tRNA synthetase: aspS (XAC29_16050).
L-Glutamate => L-Glutamyl-tRNA(Glu). tRNA(Glu) + L-Glutamate + ATP <=> L-Glutamyl-tRNA(Glu) + Diphosphate + AMP (R05578, EC 6.1.1.17). Catalysed by glutamyl-tRNA synthetase: gltX (XAC29_14515).
L-Serine => L-Seryl-tRNA(Sec). ATP + L-Serine + tRNA(Sec) <=> AMP + Diphosphate + L-Seryl-tRNA(Sec) (R08218, EC 6.1.1.11). Catalysed by seryl-tRNA synthetase: XAC29_08325.

[Other genes on the map]
XAC29_t22027: tRNA-Arg [K14219]
XAC29_t22045: tRNA-Arg [K14219]
XAC29_t22055: tRNA-Asp [K14221]
XAC29_t22125: tRNA-Ile [K14227]
XAC29_t22041: tRNA-Trp [K14235]
XAC29_t22035: tRNA-Tyr [K14236]

The pathway described above: Aminoacyl-tRNA biosynthesis - Xanthomonas axonopodis Xac29-1
KEGG pathway xao00970
Class: Genetic Information Processing > Translation
